DNA replication in Peptoniphilus asaccharolyticus DSM 20463

Class: Genetic information processing. Proteins placed by automatic annotation (unreviewed entries).

Member: ribonucleoside-diphosphate reductase (EC 1.17.4.1). Genes: SAMN00017477_1900 (A0A1W1VFC8), SAMN00017477_1901 (A0A1W1VFG8)
  a 2'-deoxyribonucleoside 5'-diphosphate + [thioredoxin]-disulfide + H2O = a ribonucleoside 5'-diphosphate + [thioredoxin]-dithiol [RHEA:23252]
